One subsystem of EMBL GEMs Pleomorphomonas koreensis DSM 23070, a genome-scale metabolic model of Pleomorphomonas koreensis DSM 23070: 10 reactions and 10 genes.
The model file names no subsystems; reactions are grouped by the subsystem or pathway that their identifiers have in BiGG, VMH, KEGG or MetaCyc, so a group may be only a fragment of its pathway.

reaction | equation | compartment | EC | gene rule | PMID
Oxoglutarate dehydrogenase (dihydrolipoamide S-succinyltransferase) | CoA + S Succinyldihydrolipoamide => Succinyl-CoA + Dihydrolipoamide | cytosol | 2.3.1.61 | WP_026785053.1 | -
Succinyl-CoA synthetase (ADP-forming) | ATP + CoA + Succinate <=> ADP + Phosphate + Succinyl-CoA | cytosol | 6.2.1.5 | WP_026785055.1 and WP_026785056.1 | -
Fumarate reductase | 2-Demethylmenaquinol 8 + Fumarate => 2-Demethylmenaquinone 8 + Succinate | cytosol | 1.3.99.1 | - | -
Fumarase | Fumarate + H2O <=> L-Malate | cytosol | 4.2.1.2 | WP_026782628.1 or WP_026783047.1 | -
Malate dehydrogenase | L-Malate + NAD+ <=> H+ + NADH + Oxaloacetate | cytosol | 1.1.1.37 | WP_026782912.1 or WP_026785057.1 | -
Citrate synthase | Acetyl-CoA + H2O + Oxaloacetate => Citrate + CoA + H+ | cytosol | 2.3.3.3 | WP_026782085.1 | -
Aconitase | Citrate <=> Isocitrate | cytosol | 4.2.1.3 | WP_026783822.1 | -
Aconitase (half-reaction B, Isocitrate hydro-lyase) | Cis-Aconitate + H2O <=> Isocitrate | cytosol | 4.2.1.3 | WP_026783822.1 | -
Isocitrate dehydrogenase (NADP) | Isocitrate + NADP+ <=> 2-Oxoglutarate + CO2 + NADPH | cytosol | 1.1.1.42 | WP_026782748.1 | -
Aconitase (half-reaction A, Citrate hydro-lyase) | Citrate <=> Cis-Aconitate + H2O | cytosol | 4.2.1.3 | WP_026783822.1 | -

Genes: WP_026783822.1, WP_026785053.1, WP_026782085.1, WP_026782628.1, WP_026783047.1, WP_026782748.1, WP_026782912.1, WP_026785057.1, WP_026785055.1, WP_026785056.1

Subsystem: Citric Acid Cycle